# Chromatin organisation > post-translational histone modification > histone lysine methylation > COMPASS histone trimethylation complex > component ASH2

Organism: Calamus simplicifolius
Source: MapMan bin assignment (PLAZA 5.0)

Genes assigned to this bin (2):
- CALSI_Maker00003882
- CALSI_Maker00032823

Identifier: 12.3.3.1.1
Parent bin: Chromatin organisation > post-translational histone modification > histone lysine methylation > COMPASS histone trimethylation complex
